MapMan bin: Carbohydrate metabolism > gluconeogenesis > pyruvate orthophosphate dikinase activity > regulatory pyruvate orthophosphate dikinase kinase
Species: Oryza sativa ssp. indica
Database: MapMan bin assignment (PLAZA 5.0)
Identifier: 3.10.2.2
Parent bin: Carbohydrate metabolism > gluconeogenesis > pyruvate orthophosphate dikinase activity

Genes assigned to this bin (1):
- OsR498G0714484500.01
